EMBL GEMs Lactobacillus crustorum MN047: Fatty acid activation
Organism: Lactobacillus crustorum MN047
3 reactions and 1 gene.
The model file names no subsystems; reactions are grouped by the subsystem or pathway that their identifiers have in BiGG, VMH, KEGG or MetaCyc, so a group may be only a fragment of its pathway.

1. Fatty acid  CoA ligase  hexadecanoate (FACOAL160), EC 6.2.1.3
   ATP + CoA + Hexadecanoate (n-C16:0) -> AMP + Palmitoyl-CoA (n-C16:0CoA) + Diphosphate  (cytosol)
   Genes: WP_075888124.1

2. Fatty acid  CoA ligase  hexadecenoate (FACOAL161)
   ATP + CoA + Hexadecenoate (n-C16:1) -> AMP + Hexadecenoyl-CoA (n-C16:1CoA) + Diphosphate  (cytosol)
   Genes: WP_075888124.1

3. Fatty acid  CoA ligase  octadecenoate (FACOAL181)
   ATP + CoA + Octadecenoate (n-C18:1) -> AMP + Octadecenoyl-CoA (n-C18:1CoA) + Diphosphate  (cytosol)
   Genes: WP_075888124.1